A KEGG organism pathway
Organism: Vibrio rotiferianus (Prokaryotes > Bacteria > other Gammaproteobacteria > Vibrio)
The steps and any description are KEGG's general ones. This genome's genes are matched to them by orthology.

Reactions:
  Phenylpyruvate <=> L-Phenylalanine. L-Phenylalanine + 2-Oxoglutarate <=> Phenylpyruvate + L-Glutamate (R00694, EC 2.6.1.1, 2.6.1.57, 2.6.1.9). Catalysed by aspartate aminotransferase: BSZ04_08280; histidinol-phosphate aminotransferase: BSZ04_13540; aromatic-amino-acid transaminase: BSZ04_17000.
  D-Phenylalanine => Phenylpyruvate. D-Phenylalanine + H2O + Quinone <=> Phenylpyruvate + Ammonia + Hydroquinone (R01374, EC 1.4.5.1). Catalysed by D-amino-acid dehydrogenase: BSZ04_20345.
  Phenylpyruvate => 2-Hydroxyphenylacetate. Phenylpyruvate + Oxygen <=> 2-Hydroxyphenylacetate + CO2 (R01372, EC 1.13.11.27). Catalysed by 4-hydroxyphenylpyruvate dioxygenase: BSZ04_16435.
  L-Phenylalanine => N-Acetyl-L-phenylalanine. Acetyl-CoA + L-Phenylalanine <=> CoA + N-Acetyl-L-phenylalanine (R00693, EC 2.3.1.53). Catalysed by L-phenylalanine/L-methionine N-acetyltransferase: BSZ04_05900.
  L-Phenylalanine => 2-Phenylacetamide. L-Phenylalanine + Oxygen <=> 2-Phenylacetamide + CO2 (R00698, EC 1.11.1.21). Catalysed by catalase-peroxidase: BSZ04_17655.
  L-Phenylalanine => L-Tyrosine. Tetrahydrobiopterin + L-Phenylalanine + Oxygen <=> Dihydrobiopterin + L-Tyrosine + H2O (R01795, EC 1.14.16.1). Catalysed by phenylalanine-4-hydroxylase: BSZ04_01375.

This pathway is Phenylalanine metabolism - Vibrio rotiferianus.
KEGG pathway vro00360
Class: Metabolism > Amino acid metabolism
